MapMan bin: Protein homeostasis > proteolysis > protease inhibitor activities > PR6 protease inhibitor
Species: Davidia involucrata
Database: MapMan bin assignment (PLAZA 5.0)
Identifier: 19.4.6.4
Parent bin: Protein homeostasis > proteolysis > protease inhibitor activities

Genes assigned to this bin (6):
- Dinv37146
- Dinv43524
- Dinv43966
- Dinv44642
- Dinv44643
- Dinv44644
